Pathway: Cornified envelope formation - Serratia surfactantfaciens
KEGG pathway ssur04382
Organism: Serratia surfactantfaciens (Prokaryotes > Bacteria > Enterobacteria > Serratia)
Genes are placed on KEGG's reference pathway by orthology. The organism may not use every step.
Only part of this genome's gene assignments is listed here.
Class: Organismal Systems > Development and regeneration

## Genes
- ATE40_000585: histidine ammonia-lyase [K01745; EC 4.3.1.3]
